# Fatty acid biosynthesis - Leucobacter aridicollis
KEGG pathway lari00061
Organism: Leucobacter aridicollis (Prokaryotes > Bacteria > Actinomycetota > Leucobacter)
The steps and any description are KEGG's general ones. This genome's genes are matched to them by orthology.
Class: Metabolism > Lipid metabolism

Fatty acid biosynthesis, initiation (module M00082, partly present)
Step 1: Acetyl-CoA <=> Malonyl-CoA. ATP + Acetyl-CoA + HCO3- <=> ADP + Orthophosphate + Malonyl-CoA (R00742, EC 6.4.1.2). Catalysed by acetyl-CoA/propionyl-CoA/long-chain acyl-CoA carboxylase, biotin carboxylase, biotin carboxyl carrier protein: KI794_01345, KI794_14275.
Step 2: Malonyl-CoA => Malonyl-[acyl-carrier protein]. Malonyl-CoA + Acyl-carrier protein <=> CoA + Malonyl-[acyl-carrier protein] (R01626, EC 2.3.1.39). Catalysed by [acyl-carrier-protein] S-malonyltransferase: KI794_08285.
Step 3: From the substrate of step 1: Acetyl-CoA => Acetyl-[acyl-carrier protein]. Reaction R01624. No gene is listed for this step.
Step 4: Acetyl-[acyl-carrier protein] + Malonyl-[acyl-carrier protein] => Acetoacetyl-[acp]. Acetyl-[acyl-carrier protein] + Malonyl-[acyl-carrier protein] <=> Acetoacetyl-[acp] + CO2 + Acyl-carrier protein (R04355, EC 2.3.1.179). Catalysed by 3-oxoacyl-[acyl-carrier-protein] synthase II: KI794_03150, KI794_08300.
  Alternative to steps 3-4: Acetyl-CoA + Malonyl-[acyl-carrier protein] => Acetoacetyl-[acp]. Acetyl-CoA + Malonyl-[acyl-carrier protein] <=> Acetoacetyl-[acp] + CoA + CO2 (R10707, EC 2.3.1.180). Catalysed by 3-oxoacyl-[acyl-carrier-protein] synthase III: KI794_08290.

Further reactions
  Acetoacetyl-[acp] <=> (3R)-3-Hydroxybutanoyl-[acyl-carrier protein]. (3R)-3-Hydroxybutanoyl-[acyl-carrier protein] + NADP+ <=> Acetoacetyl-[acp] + NADPH + H+ (R04533, EC 1.1.1.100). Catalysed by 3-oxoacyl-[acyl-carrier protein] reductase: KI794_04785, fabG (KI794_06495), fabG (KI794_07645), KI794_10810.
  Butyryl-[acp] + Malonyl-[acyl-carrier protein] => 3-Oxohexanoyl-[acp]. Butyryl-[acp] + Malonyl-[acyl-carrier protein] <=> 3-Oxohexanoyl-[acp] + CO2 + Acyl-carrier protein (R04952, EC 2.3.1.179). Catalysed by 3-oxoacyl-[acyl-carrier-protein] synthase II: KI794_03150, KI794_08300.
  3-Oxohexanoyl-[acp] <=> (3R)-3-Hydroxyhexanoyl-[acyl-carrier protein]. (3R)-3-Hydroxyhexanoyl-[acyl-carrier protein] + NADP+ <=> 3-Oxohexanoyl-[acp] + NADPH + H+ (R04953, EC 1.1.1.100). Catalysed by 3-oxoacyl-[acyl-carrier protein] reductase: KI794_04785, fabG, KI794_10810.
  Hexanoyl-[acp] + Malonyl-[acyl-carrier protein] => 3-Oxooctanoyl-[acp]. Hexanoyl-[acp] + Malonyl-[acyl-carrier protein] <=> 3-Oxooctanoyl-[acp] + CO2 + Acyl-carrier protein (R04957, EC 2.3.1.179). Catalysed by 3-oxoacyl-[acyl-carrier-protein] synthase II: KI794_03150, KI794_08300.
  3-Oxooctanoyl-[acp] <=> (3R)-3-Hydroxyoctanoyl-[acyl-carrier protein]. (3R)-3-Hydroxyoctanoyl-[acyl-carrier protein] + NADP+ <=> 3-Oxooctanoyl-[acp] + NADPH + H+ (R04536, EC 1.1.1.100). Catalysed by 3-oxoacyl-[acyl-carrier protein] reductase: KI794_04785, fabG, KI794_10810.
  Octanoyl-[acp] + Malonyl-[acyl-carrier protein] => 3-Oxodecanoyl-[acp]. Octanoyl-[acp] + Malonyl-[acyl-carrier protein] <=> 3-Oxodecanoyl-[acp] + CO2 + Acyl-carrier protein (R04960, EC 2.3.1.179). Catalysed by 3-oxoacyl-[acyl-carrier-protein] synthase II: KI794_03150, KI794_08300.
  3-Oxodecanoyl-[acp] <=> (3R)-3-Hydroxydecanoyl-[acyl-carrier protein]. (3R)-3-Hydroxydecanoyl-[acyl-carrier protein] + NADP+ <=> 3-Oxodecanoyl-[acp] + NADPH (R04534, EC 1.1.1.100). Catalysed by 3-oxoacyl-[acyl-carrier protein] reductase: KI794_04785, fabG, KI794_10810.
  Decanoyl-[acp] + Malonyl-[acyl-carrier protein] => 3-Oxododecanoyl-[acp]. Decanoyl-[acp] + Malonyl-[acyl-carrier protein] <=> 3-Oxododecanoyl-[acp] + CO2 + Acyl-carrier protein (R04963, EC 2.3.1.179). Catalysed by 3-oxoacyl-[acyl-carrier-protein] synthase II: KI794_03150, KI794_08300.
  3-Oxododecanoyl-[acp] <=> (3R)-3-Hydroxydodecanoyl-[acyl-carrier protein]. (3R)-3-Hydroxydodecanoyl-[acyl-carrier protein] + NADP+ <=> 3-Oxododecanoyl-[acp] + NADPH + H+ (R04964, EC 1.1.1.100). Catalysed by 3-oxoacyl-[acyl-carrier protein] reductase: KI794_04785, fabG, KI794_10810.
  Dodecanoyl-[acyl-carrier protein] + Malonyl-[acyl-carrier protein] => 3-Oxotetradecanoyl-[acp]. Dodecanoyl-[acyl-carrier protein] + Malonyl-[acyl-carrier protein] <=> 3-Oxotetradecanoyl-[acp] + CO2 + Acyl-carrier protein (R04726, EC 2.3.1.179). Catalysed by 3-oxoacyl-[acyl-carrier-protein] synthase II: KI794_03150, KI794_08300.
  3-Oxotetradecanoyl-[acp] <=> (3R)-3-Hydroxytetradecanoyl-[acyl-carrier protein]. (3R)-3-Hydroxytetradecanoyl-[acyl-carrier protein] + NADP+ <=> 3-Oxotetradecanoyl-[acp] + NADPH + H+ (R04566, EC 1.1.1.100). Catalysed by 3-oxoacyl-[acyl-carrier protein] reductase: KI794_04785, fabG, KI794_10810.
  Tetradecanoyl-[acp] + Malonyl-[acyl-carrier protein] => 3-Oxohexadecanoyl-[acp]. Tetradecanoyl-[acp] + Malonyl-[acyl-carrier protein] <=> 3-Oxohexadecanoyl-[acp] + CO2 + Acyl-carrier protein (R04968, EC 2.3.1.179). Catalysed by 3-oxoacyl-[acyl-carrier-protein] synthase II: KI794_03150, KI794_08300.
  3-Oxohexadecanoyl-[acp] <=> (3R)-3-Hydroxypalmitoyl-[acyl-carrier protein]. (3R)-3-Hydroxypalmitoyl-[acyl-carrier protein] + NADP+ <=> 3-Oxohexadecanoyl-[acp] + NADPH + H+ (R04543, EC 1.1.1.100). Catalysed by 3-oxoacyl-[acyl-carrier protein] reductase: KI794_04785, fabG, KI794_10810.
  Hexadecanoic acid => Palmitoyl-CoA. ATP + Hexadecanoic acid + CoA <=> AMP + Palmitoyl-CoA + Diphosphate (R01280, EC 6.2.1.3). Catalysed by long-chain-fatty-acid---CoA ligase: KI794_00055, KI794_06430, KI794_06755, KI794_10575, KI794_10785, KI794_13205, KI794_14395.
  Acyl-[acyl-carrier protein] + Malonyl-[acyl-carrier protein] => 3-Oxoacyl-[acyl-carrier protein]. Acyl-[acyl-carrier protein] + Malonyl-[acyl-carrier protein] <=> 3-Oxoacyl-[acyl-carrier protein] + CO2 + Acyl-carrier protein (R02768, EC 2.3.1.179). Catalysed by 3-oxoacyl-[acyl-carrier-protein] synthase II: KI794_03150, KI794_08300.
  3-Oxoacyl-[acyl-carrier protein] <=> (3R)-3-Hydroxyacyl-[acyl-carrier protein]. (3R)-3-Hydroxyacyl-[acyl-carrier protein] + NADP+ <=> 3-Oxoacyl-[acyl-carrier protein] + NADPH + H+ (R02767, EC 1.1.1.100). Catalysed by 3-oxoacyl-[acyl-carrier protein] reductase: KI794_04785, fabG, KI794_10810.
  Hexadecanoyl-[acp] + Malonyl-[acyl-carrier protein] => 3-Oxostearoyl-[acp]. Hexadecanoyl-[acp] + Malonyl-[acyl-carrier protein] <=> 3-Oxostearoyl-[acp] + Acyl-carrier protein + CO2 (R07762, EC 2.3.1.179). Catalysed by 3-oxoacyl-[acyl-carrier-protein] synthase II: KI794_03150, KI794_08300.
  3-Oxostearoyl-[acp] <=> (3R)-3-Hydroxyoctadecanoyl-[acyl-carrier protein]. 3-Oxostearoyl-[acp] + NADPH + H+ <=> (3R)-3-Hydroxyoctadecanoyl-[acyl-carrier protein] + NADP+ (R07763, EC 1.1.1.100). Catalysed by 3-oxoacyl-[acyl-carrier protein] reductase: KI794_04785, fabG, KI794_10810.
  Long-chain fatty acid => Long-chain acyl-CoA. ATP + Long-chain fatty acid + CoA <=> AMP + Diphosphate + Long-chain acyl-CoA (R00390, EC 6.2.1.3). Catalysed by long-chain-fatty-acid---CoA ligase: KI794_00055, KI794_06430, KI794_06755, KI794_10575, KI794_10785, KI794_13205, KI794_14395.

Other genes on the map
  KI794_08295: acyl carrier protein [K02078]

Modules complete in this genome
  beta-Oxidation, acyl-CoA synthesis (M00086)
